L-lysine degradation via saccharopine pathway in Muriicola jejuensis

Class: Amino-acid degradation. Proteins placed by automatic annotation (unreviewed entries).

Sub-pathway: glutaryl-CoA from L-lysine
Step 6 of 6: dihydrolipoyllysine-residue succinyltransferase (EC 2.3.1.61). Genes: odhB (GWK09_03420, A0A6P0U8W9)
  N(6)-[(R)-dihydrolipoyl]-L-lysyl-[protein] + succinyl-CoA = N(6)-[(R)-S(8)-succinyldihydrolipoyl]-L-lysyl-[protein] + CoA [RHEA:15213]
